MapMan bin: Secondary metabolism > terpenoids > isoprenyl diphosphate biosynthesis > geranyl diphosphate synthase complex
Species: Quercus lobata
Database: MapMan bin assignment (PLAZA 5.0)
Identifier: 9.1.3.1
Parent bin: Secondary metabolism > terpenoids > isoprenyl diphosphate biosynthesis
Child terms with annotated genes: Secondary metabolism > terpenoids > isoprenyl diphosphate biosynthesis > geranyl diphosphate synthase complex > catalytic subunit LSU/IDS11 (1); Secondary metabolism > terpenoids > isoprenyl diphosphate biosynthesis > geranyl diphosphate synthase complex > regulatory subunit SSU/IDS12 (1)

Secondary metabolism > terpenoids > isoprenyl diphosphate biosynthesis > geranyl diphosphate synthase complex > catalytic subunit LSU/IDS11 (1):
LOC115995463

Secondary metabolism > terpenoids > isoprenyl diphosphate biosynthesis > geranyl diphosphate synthase complex > regulatory subunit SSU/IDS12 (1):
- GGR (geranylgeranyl reductase)
